Organism: Sequoiadendron giganteum
Source: MapMan bin assignment (PLAZA 5.0)

Nodulin-26-like intrinsic protein (9):
SEGI_23699, SEGI_09672, SEGI_05621, SEGI_27327, SEGI_39999, SEGI_40306, SEGI_02564, SEGI_28468, SEGI_12032

Plasma membrane intrinsic protein (24):
SEGI_34846, SEGI_19010, SEGI_23800, SEGI_26354, SEGI_04337, SEGI_05485, SEGI_14842, SEGI_08921, SEGI_19121, SEGI_12826, SEGI_29333, SEGI_14621, SEGI_10448, SEGI_41324, SEGI_34112, SEGI_02543, SEGI_24733, SEGI_12251, SEGI_33042, SEGI_11193, SEGI_10575, SEGI_35935, SEGI_36714, SEGI_22843

Tonoplast intrinsic protein (15):
SEGI_06699 SEGI_34712 SEGI_37945 SEGI_41269 SEGI_30066 SEGI_08909 SEGI_15357 SEGI_40000 SEGI_26482 SEGI_30464 SEGI_34528 SEGI_35880 SEGI_06150 SEGI_18645 SEGI_24626

Small basic intrinsic protein (3):
SEGI_03525, SEGI_10661, SEGI_31063

MapMan bin: Solute transport > channels > MIP family
Identifier: 24.3.1
Parent bin: Solute transport > channels
Child terms with annotated genes: Solute transport > channels > MIP family > Nodulin-26-like intrinsic protein (NIP) (9); Solute transport > channels > MIP family > plasma membrane intrinsic protein (PIP) (24); Solute transport > channels > MIP family > tonoplast intrinsic protein (TIP) (15); Solute transport > channels > MIP family > small basic intrinsic protein (SIP) (3)
